Organism: Lentilactobacillus kosonis. Proteins placed by automatic annotation (unreviewed entries).

Sub-pathway: 4-methyl-5-(2-phosphoethyl)-thiazole from 5-(2-hydroxyethyl)-4-methylthiazole
Step 1 of 1: hydroxyethylthiazole kinase (EC 2.7.1.50). Genes: NBRC111893_219 (A0A401FI80), NBRC111893_220 (A0A401FI85)
  5-(2-hydroxyethyl)-4-methylthiazole + ATP = 4-methyl-5-(2-phosphooxyethyl)-thiazole + ADP + H(+) [RHEA:24212]

Sub-pathway: thiamine phosphate from 4-amino-2-methyl-5-diphosphomethylpyrimidine and 4-methyl-5-(2-phosphoethyl)-thiazole
Step 1 of 1: thiamine phosphate synthase (EC 2.5.1.3). Genes: thiE (NBRC111893_217, A0A401FII8)
  2-[(2R,5Z)-2-carboxy-4-methylthiazol-5(2H)-ylidene]ethyl phosphate + 4-amino-2-methyl-5-(diphosphooxymethyl)pyrimidine + 2 H(+) = thiamine phosphate + CO2 + diphosphate [RHEA:47844]
  2-(2-carboxy-4-methylthiazol-5-yl)ethyl phosphate + 4-amino-2-methyl-5-(diphosphooxymethyl)pyrimidine + 2 H(+) = thiamine phosphate + CO2 + diphosphate [RHEA:47848]
  4-methyl-5-(2-phosphooxyethyl)-thiazole + 4-amino-2-methyl-5-(diphosphooxymethyl)pyrimidine + H(+) = thiamine phosphate + diphosphate [RHEA:22328]

Not placed at a step:
Member: tRNA uracil 4-sulfurtransferase (EC 2.8.1.4). Genes: thiI (NBRC111893_1924, A0A401FND6)
  [ThiI sulfur-carrier protein]-S-sulfanyl-L-cysteine + a uridine in tRNA + 2 reduced [2Fe-2S]-[ferredoxin] + ATP + H(+) = [ThiI sulfur-carrier protein]-L-cysteine + a 4-thiouridine in tRNA + 2 oxidized [2Fe-2S]-[ferredoxin] + AMP + diphosphate [RHEA:24176]
  [ThiS sulfur-carrier protein]-C-terminal Gly-Gly-AMP + S-sulfanyl-L-cysteinyl-[cysteine desulfurase] + AH2 = [ThiS sulfur-carrier protein]-C-terminal-Gly-aminoethanethioate + L-cysteinyl-[cysteine desulfurase] + A + AMP + 2 H(+) [RHEA:43340]
Member: aminopyrimidine aminohydrolase (EC 3.5.99.2). Genes: NBRC111893_319 (A0A401FII1)
  4-amino-5-aminomethyl-2-methylpyrimidine + H2O = 4-amino-5-hydroxymethyl-2-methylpyrimidine + NH4(+) [RHEA:31799]
  thiamine + H2O = 5-(2-hydroxyethyl)-4-methylthiazole + 4-amino-5-hydroxymethyl-2-methylpyrimidine + H(+) [RHEA:17509]

Pathway: thiamine diphosphate biosynthesis (cofactor biosynthesis) in Lentilactobacillus kosonis.
